Malonyl-CoA biosynthesis in Microcebus murinus

Class: Lipid metabolism. Proteins placed by automatic annotation (unreviewed entries).

Sub-pathway: malonyl-CoA from acetyl-CoA
Step 1 of 1: acetyl-CoA carboxylase (EC 6.4.1.2). Genes: ACACB (A0A8B7FSK2), ACACA (A0A8C5UPV1)
  hydrogencarbonate + acetyl-CoA + ATP = malonyl-CoA + ADP + phosphate + H(+) [RHEA:11308]
